One subsystem of cokagem C.okamuranus carotenoid curated, a genome-scale metabolic model of Cladosiphon okamuranus: 6 reactions and 14 genes.

reaction | equation | compartment | EC | gene rule | PMID
aconitate hydratase | citrate ⇌ cis-aconitate + H2O | cytosol | - | (g7787.t1) or (g9421.t1) | -
cis-aconitate hydratase | H2O + cis-aconitate ⇌ D-threo-isocitrate | cytosol | - | (g7787.t1) or (g9421.t1) | -
fumarase C | (S)-malate ⇌ fumarate + H2O | cytosol | - | (g3749.t1) or (g15112.t1) | -
malate dehydrogenase | NAD+ + (S)-malate ⇌ NADH + oxaloacetate + H+ | cytosol | - | (g12706.t1) or (g14471.t1) or (g9621.t1) or (g15514.t1) or (g16860.t1) or (g17236.t1) | -
pyruvate oxidoreductase | 2 an oxidized ferredoxin [iron-sulfur] cluster + pyruvate + CoA ⇌ acetyl-CoA + H+ + CO2 + 2 a reduced ferredoxin [iron-sulfur] cluster | cytosol | - | (g6722.t1) or (g16637.t1) or (g14829.t1) | -
succinyl-CoA synthetase | CoA + ATP + succinate ⇌ succinyl-CoA + phosphate + ADP | cytosol | - | g8955.t1 | -

Subsystem: reductive TCA cycle II